Glycine, serine, alanine, and threonine metabolism in Lactobacillus johnsonii ERR2221205
Subsystem of AGORA2 Lactobacillus johnsonii ERR2221205, a genome-scale metabolic model of Lactobacillus johnsonii ERR2221205, version 2.01. It holds 3 reactions and 3 genes.
Reactions are grouped by the subsystem they have in other AGORA2 strains.

reaction | equation | compartment | EC | gene rule | PMID
ASAD: aspartate-semialdehyde dehydrogenase | L-Aspartate 4-semialdehyde + NADP+ + phosphate <=> 4-Phospho-L-aspartate + H+ + NADPH | cytoplasm | 1.2.1.11 | ERR2221205.contigs.RAST.CDS.479 | -
ASPK: aspartate kinase | L-aspartate + ATP <=> 4-Phospho-L-aspartate + ADP | cytoplasm | 2.7.2.4 | ERR2221205.contigs.RAST.CDS.486 | -
GHMT2r: Glycine Hydroxymethyltransferase, Reversible | L-serine + 5,6,7,8-Tetrahydrofolate <=> Glycine + H2O + 5,10-Methylenetetrahydrofolate | cytoplasm | 2.1.2.1 | ERR2221205.contigs.RAST.CDS.1107 | -

Genes: ERR2221205.contigs.RAST.CDS.479, ERR2221205.contigs.RAST.CDS.486, ERR2221205.contigs.RAST.CDS.1107